PHAs Metabolism in Halomonas korlensis CGMCC 1 6981
Subsystem of EMBL GEMs Halomonas korlensis CGMCC 1 6981, a genome-scale metabolic model of Halomonas korlensis CGMCC 1 6981. It holds 24 reactions and 4 genes.
The model file names no subsystems; reactions are grouped by the subsystem or pathway that their identifiers have in BiGG, VMH, KEGG or MetaCyc, so a group may be only a fragment of its pathway.

- (R)-3-Hydroxydecanoyl-[acyl-carrier protein] + CoA <-> Acyl carrier protein + (R)-Hydroxydecanoyl-CoA in the cytosol. 3 Hydroxyacyl ACPCoA Transacylase, no gene assigned.
- (R)-3-Hydroxydodecanoyl-[acyl-carrier protein] + CoA <-> Acyl carrier protein + (R)-3-Hydroxydodecanoyl-CoA in the cytosol. 3 Hydroxyacyl ACPCoA Transacylase, no gene assigned.
- (R)-3-Hydroxytetradecanoyl-[acyl-carrier protein] + CoA <-> Acyl carrier protein + (R)-3-hydroxytetradecanoyl-coa in the cytosol. 3 Hydroxyacyl ACPCoA Transacylase, no gene assigned.
- (R)-3-Hydroxyhexanoyl-[acyl-carrier protein] + CoA <-> Acyl carrier protein + (R)-Hydroxyhexanoyl-CoA in the cytosol. 3 Hydroxyacyl ACPCoA Transacylase, no gene assigned.
- (R)-3-Hydroxyoctanoyl-[acyl-carrier protein] + CoA <-> Acyl carrier protein + (R)-Hydroxyoctanoyl-CoA in the cytosol. 3 Hydroxyacyl ACPCoA Transacylase, no gene assigned.
- (R)-Hydroxyoctanoyl-CoA + Medium-chain length Polyhydroxyalkanoate growing. -> CoA + C8:0-Medium-chain length Polyhydroxyalkanoate. in the cytosol. PHAPC80, encoded by WP_089794883.1 or WP_089795595.1.
- CoA + C8:0-Medium-chain length Polyhydroxyalkanoate. -> (R)-Hydroxyoctanoyl-CoA + Medium-chain length Polyhydroxyalkanoate growing. in the cytosol. DPHAPC80, encoded by WP_089797102.1.
- 3-Oxooctanoyl-CoA + H+ + NADPH <-> NADP+ + (R)-Hydroxyoctanoyl-CoA in the cytosol. 3R  3 Hydroxyacyl CoANADP oxidoreductase (EC 1.1.1.36), encoded by WP_089797054.1.
- (R)-Hydroxydecanoyl-CoA + Medium-chain length Polyhydroxyalkanoate growing. -> CoA + C10:0-Medium-chain length Polyhydroxyalkanoate. in the cytosol. PHAPC100, encoded by WP_089794883.1 or WP_089795595.1.
- CoA + C10:0-Medium-chain length Polyhydroxyalkanoate. -> (R)-Hydroxydecanoyl-CoA + Medium-chain length Polyhydroxyalkanoate growing. in the cytosol. DPHAPC100, encoded by WP_089797102.1.
- 3-Oxodecanoyl-CoA + H+ + NADPH <-> NADP+ + (R)-Hydroxydecanoyl-CoA in the cytosol. 3R  3 Hydroxyacyl CoANADP oxidoreductase (EC 1.1.1.36), encoded by WP_089797054.1.
- (R)-3-Hydroxydodecanoyl-CoA + Medium-chain length Polyhydroxyalkanoate growing. -> CoA + C12:0-Medium-chain length Polyhydroxyalkanoate. in the cytosol. PHAPC120, encoded by WP_089794883.1 or WP_089795595.1.
- CoA + C12:0-Medium-chain length Polyhydroxyalkanoate. -> (R)-3-Hydroxydodecanoyl-CoA + Medium-chain length Polyhydroxyalkanoate growing. in the cytosol. DPHAPC120, encoded by WP_089797102.1.
- 3-Oxododecanoyl-CoA + H+ + NADPH <-> NADP+ + (R)-3-Hydroxydodecanoyl-CoA in the cytosol. R  Hydroxyacyl CoANADP oxidoreductase, encoded by WP_089797054.1.
- (R)-Hydroxydodecanoyl-5-en-CoA + Medium-chain length Polyhydroxyalkanoate growing. -> CoA + C12:1-Medium-chain length Polyhydroxyalkanoate. in the cytosol. PHAPC121, encoded by WP_089794883.1 or WP_089795595.1.
- CoA + C12:1-Medium-chain length Polyhydroxyalkanoate. -> (R)-Hydroxydodecanoyl-5-en-CoA + Medium-chain length Polyhydroxyalkanoate growing. in the cytosol. DPHAPC121, encoded by WP_089797102.1.
- (R)-3-hydroxytetradecanoyl-coa + Medium-chain length Polyhydroxyalkanoate growing. -> CoA + C14:0-Medium-chain length Polyhydroxyalkanoate. in the cytosol. PHAPC140, encoded by WP_089794883.1 or WP_089795595.1.
- CoA + C14:0-Medium-chain length Polyhydroxyalkanoate. -> (R)-3-hydroxytetradecanoyl-coa + Medium-chain length Polyhydroxyalkanoate growing. in the cytosol. DPHAPC140, encoded by WP_089797102.1.
- 3-Oxotetradecanoyl-CoA + H+ + NADPH <-> NADP+ + (R)-3-hydroxytetradecanoyl-coa in the cytosol. 3R  3 Hydroxyacyl CoANADP oxidoreductase (EC 1.1.1.36), encoded by WP_089797054.1.
- (R)-3-hydroxy-cis-myristol-7-eoyl-CoA + Medium-chain length Polyhydroxyalkanoate growing. -> CoA + C14:1-Medium-chain length Polyhydroxyalkanoate. in the cytosol. PHAPC141, encoded by WP_089794883.1 or WP_089795595.1.
- CoA + C14:1-Medium-chain length Polyhydroxyalkanoate. -> (R)-3-hydroxy-cis-myristol-7-eoyl-CoA + Medium-chain length Polyhydroxyalkanoate growing. in the cytosol. DPHAPC141, encoded by WP_089797102.1.
- (R)-Hydroxyhexanoyl-CoA + Medium-chain length Polyhydroxyalkanoate growing. -> CoA + C6:0-Medium-chain length Polyhydroxyalkanoate in the cytosol. PHAPC60, encoded by WP_089794883.1 or WP_089795595.1.
- CoA + C6:0-Medium-chain length Polyhydroxyalkanoate -> (R)-Hydroxyhexanoyl-CoA + Medium-chain length Polyhydroxyalkanoate growing. in the cytosol. DPHAPC60, encoded by WP_089797102.1.
- 3-Oxohexanoyl-CoA + H+ + NADPH <-> NADP+ + (R)-Hydroxyhexanoyl-CoA in the cytosol. 3R  3 Hydroxyacyl CoANADP oxidoreductase (EC 1.1.1.36), encoded by WP_089797054.1.

Genes: WP_089797102.1, WP_089794883.1, WP_089795595.1, WP_089797054.1